521392.9 (emmamglass/ProbioticsAndWomensHealth): Limonene and pinene degradation
Organism: Helcobacillus massiliensis
8 reactions and 7 genes.
The model file names no subsystems; reactions are grouped by the subsystem or pathway that their identifiers have in BiGG, VMH, KEGG or MetaCyc, so a group may be only a fragment of its pathway.
Identifiers like bme:BMEII0141 are KEGG genes, often of other species, which seem to stand in for this genome's matching genes.

1. Aldehyde:NAD+ oxidoreductase (rxn04234_c), EC 1.2.1.3
   Perillaldehyde + H2O + NAD ⇌ Perillic acid + NADH + 2 H+  (cytosol)
   Genes: bme:BMEII0141 or cgd:CR3_4330 or bsau:DWV08_15500

2. trans-2-Methyl-5-isopropylhexa-2,5-dienoyl-CoA hydro-lyase (rxn04275_c), EC 4.2.1.17
   trans-2-Methyl-5-isopropylhexa-2,5-dienoyl-CoA + H2O ⇌ 3-Hydroxy-2,6-dimethyl-5-methylene-heptanoyl-CoA  (cytosol)
   Genes: luo:HHL09_18725

3. cis-2-Methyl-5-isopropylhexa-2,5-dienoyl-CoA hydro-lyase (rxn04274_c), EC 4.2.1.17
   cis-2-Methyl-5-isopropylhexa-2,5-dienoyl-CoA + H2O ⇌ 3-Hydroxy-2,6-dimethyl-5-methylene-heptanoyl-CoA  (cytosol)
   Genes: luo:HHL09_18725

4. 4-isopropenyl-7-methyloxepan-2-one lactonohydrolase (rxn14136_c), EC 3.1.1.83
   (4S,7R)-4-Isopropenyl-7-methyl-2-oxo-oxepanone + H2O → (3S)-6-Hydroxy-3-isopropenyl-heptanoate + H+  (cytosol)
   Genes: djj:COP05_01005

5. limonene,NADPH:oxygen oxidoreductase (rxn16230_c), EC 1.14.13.107
   (+)-Limonene + NADPH + O2 + H+ → Limonene oxide + H2O + NADP  (cytosol)
   Genes: spkc:KC8_08220 or sphd:HY78_18375

6. (S)-limonene,NADH:oxygen oxidoreductase (rxn16222_c), EC 1.14.13.107
   Limonene + NADH + O2 + H+ → (4S)-Limonene-1,2-epoxide + H2O + NAD  (cytosol)
   Genes: spkc:KC8_08220 or sphd:HY78_18375

7. Limonene 1,2-Monooxygenase (rxn04264_c), EC 1.14.13.107
   NADH + O2 + H+ + (+)-Limonene → H2O + NAD + Limonene oxide  (cytosol)
   Genes: spkc:KC8_08220 or sphd:HY78_18375

8. (S)-limonene,NADPH:oxygen oxidoreductase (rxn16226_c), EC 1.14.13.107
   NADPH + O2 + H+ + Limonene → H2O + NADP + (4S)-Limonene-1,2-epoxide  (cytosol)
   Genes: spkc:KC8_08220 or sphd:HY78_18375